# Seita.9G320700 targets (part 3 of 3)

Organism: Setaria italica
Source: PlantRegMap
Method: promoter scan with the factor's binding motif, no further support

Genes with the motif in their promoter, continued:
Seita.9G177200 Seita.6G127700 Seita.6G134000 Seita.2G348800 Seita.5G203000 Seita.2G411900 Seita.6G154000 Seita.3G271200 Seita.1G091200 Seita.2G312500 Seita.2G415600 Seita.5G343500 Seita.1G065400 Seita.3G400800 Seita.1G339800 Seita.5G203500 Seita.2G321700 Seita.9G021500 Seita.3G117400 Seita.2G031500 Seita.2G152100 Seita.9G357800 Seita.6G217900 Seita.2G206500 Seita.2G006100
Seita.5G001100 Seita.5G174900 Seita.9G141100 Seita.8G209000 Seita.1G182700 Seita.4G154500 Seita.6G020200 Seita.4G076800 Seita.9G224300 Seita.3G281800 Seita.2G317900 Seita.2G266400 Seita.3G040000 Seita.2G399200 Seita.7G010800 Seita.2G016500 Seita.1G046700 Seita.7G035500 Seita.9G302300 Seita.2G207400 Seita.1G206700 Seita.2G377900 Seita.9G116200 Seita.7G225100 Seita.2G357200
Seita.3G208600 Seita.2G032900 Seita.1G235900 Seita.8G054200 Seita.6G207600 Seita.8G086100 Seita.7G290200 Seita.6G186700 Seita.3G267300 Seita.3G375100 Seita.3G056200 Seita.5G111100 Seita.9G571300 Seita.2G101700 Seita.3G229300 Seita.5G068600 Seita.7G334600 Seita.3G151000 Seita.5G026600 Seita.6G132100 Seita.5G097100 Seita.4G001800 Seita.3G232500 Seita.3G059100 Seita.5G135200
Seita.1G317300 Seita.1G303400 Seita.3G171300 Seita.7G237800 Seita.7G058000 Seita.5G261500 Seita.9G467800 Seita.5G014600 Seita.3G382400 Seita.7G064100 Seita.8G106100 Seita.2G150100 Seita.1G211500 Seita.1G000700 Seita.7G135800 Seita.1G309400 Seita.7G313900 Seita.5G055800 Seita.5G219300 Seita.9G002300 Seita.6G066000 Seita.9G505100 Seita.8G024600 Seita.9G092100 Seita.9G370900
Seita.9G238700 Seita.1G124100 Seita.3G202300 Seita.5G008300 Seita.2G345800 Seita.2G015900 Seita.7G238200 Seita.6G077200 Seita.1G033200 Seita.8G172000 Seita.9G100600 Seita.5G407500 Seita.5G260100 Seita.6G060600 Seita.8G222400 Seita.2G330600 Seita.4G193300 Seita.2G114000 Seita.2G036900 Seita.2G121100 Seita.9G477300 Seita.2G321300 Seita.6G081600 Seita.5G344000 Seita.7G100300
Seita.4G268000 Seita.7G312000 Seita.1G277400 Seita.1G025800 Seita.9G048600 Seita.9G070900 Seita.6G209100 Seita.2G063900 Seita.2G403600 Seita.2G132400 Seita.3G242400 Seita.5G082200 Seita.3G261400 Seita.9G179700 Seita.3G381400 Seita.3G086900 Seita.7G116500 Seita.2G111400 Seita.3G285300 Seita.2G035400 Seita.1G167000 Seita.3G026100 Seita.3G350700 Seita.9G338000 Seita.5G306200
Seita.2G279800 Seita.8G210500 Seita.8G121400 Seita.9G444200 Seita.8G170800 Seita.9G398600 Seita.9G180800 Seita.9G278100 Seita.3G217300 Seita.9G196200 Seita.3G095800 Seita.7G074400 Seita.9G021800 Seita.5G276800 Seita.4G103500 Seita.7G310600 Seita.2G396700 Seita.5G019300 Seita.9G177400 Seita.7G286500 Seita.1G075300 Seita.2G060900 Seita.7G067300 Seita.6G103800 Seita.1G059400
Seita.9G226800 Seita.9G400800 Seita.8G209600 Seita.1G243000 Seita.3G088600 Seita.2G038200 Seita.7G327000 Seita.9G128000 Seita.4G162600 Seita.9G493100 Seita.5G427300 Seita.3G327100 Seita.1G068600 Seita.1G184500 Seita.8G146500 Seita.5G451800 Seita.9G554500 Seita.3G219700 Seita.2G264600 Seita.9G506500 Seita.3G112200 Seita.2G221900 Seita.5G068500 Seita.1G364800 Seita.5G307800
Seita.2G091900 Seita.1G118800 Seita.3G028700 Seita.5G448300 Seita.9G022900 Seita.4G205600 Seita.5G185800 Seita.1G164800 Seita.4G104900 Seita.2G079700 Seita.9G087100 Seita.7G117800 Seita.2G248100 Seita.2G011300 Seita.9G111200 Seita.6G252900 Seita.5G413300 Seita.3G014100 Seita.4G079700 Seita.9G384200 Seita.1G277000 Seita.1G075800 Seita.2G076900 Seita.5G219500 Seita.4G074500
Seita.3G387700 Seita.6G246500 Seita.7G114700 Seita.4G288300 Seita.3G209200 Seita.3G312600 Seita.7G160600 Seita.4G216900 Seita.6G147000 Seita.3G399400 Seita.1G327000 Seita.2G109200 Seita.4G008800 Seita.8G181400 Seita.3G278500 Seita.9G031900 Seita.7G003400 Seita.9G061100 Seita.3G388800 Seita.4G099900 Seita.9G498100 Seita.4G274700 Seita.5G444200 Seita.7G310200 Seita.8G125000
Seita.1G222800 Seita.9G127500 Seita.6G254400 Seita.9G575200 Seita.9G304500 Seita.2G240800 Seita.3G327900 Seita.2G390000 Seita.5G163700 Seita.8G208000 Seita.3G103200 Seita.9G047100 Seita.6G006200 Seita.7G273100 Seita.5G077200 Seita.7G311800 Seita.2G030500 Seita.9G204000 Seita.3G340400 Seita.9G285900 Seita.5G403700 Seita.1G245800 Seita.1G135100 Seita.8G121500 Seita.6G003600
Seita.7G173400 Seita.4G257900 Seita.5G415000 Seita.6G006700 Seita.4G254700 Seita.J026100 Seita.9G392300 Seita.9G330800 Seita.5G202700 Seita.1G221900 Seita.7G129800 Seita.6G221400 Seita.2G445300 Seita.9G035100 Seita.1G010000 Seita.5G381500 Seita.3G371200 Seita.4G005200 Seita.3G124000 Seita.5G020400 Seita.1G106000 Seita.5G009100 Seita.3G070600 Seita.8G227900 Seita.9G033800
Seita.4G075300 Seita.9G297300 Seita.7G035700 Seita.8G170600 Seita.8G040300 Seita.3G328500 Seita.3G087100 Seita.2G232400 Seita.9G051600 Seita.9G182500 Seita.2G027500 Seita.4G244700 Seita.1G192700 Seita.6G146900 Seita.1G166200 Seita.9G391900 Seita.9G557900 Seita.9G037700 Seita.5G334300 Seita.5G425900 Seita.3G127800 Seita.1G030300 Seita.1G318700 Seita.7G285200 Seita.6G175500
Seita.3G325300 Seita.2G333300 Seita.6G232100 Seita.1G174600 Seita.4G237600 Seita.5G115400 Seita.5G249400 Seita.9G332800 Seita.8G052100 Seita.5G209800 Seita.8G137500 Seita.3G149500 Seita.9G251600 Seita.2G044100 Seita.3G016600 Seita.3G000900 Seita.2G346200 Seita.5G190300 Seita.9G412300 Seita.6G156300 Seita.7G228000 Seita.9G036800 Seita.7G226600 Seita.1G160300 Seita.2G221300
Seita.4G242600 Seita.9G037900 Seita.9G526000 Seita.2G047200 Seita.4G237500 Seita.7G216600 Seita.8G245800 Seita.5G053900 Seita.9G269100 Seita.2G089000 Seita.6G131100 Seita.2G427500 Seita.9G562800 Seita.1G322900 Seita.3G209400 Seita.5G217700 Seita.3G127000 Seita.8G232800 Seita.4G249400 Seita.2G190900 Seita.6G180100 Seita.4G139300 Seita.9G360600 Seita.3G042800 Seita.9G174800
Seita.7G053800 Seita.9G161400 Seita.4G191500 Seita.1G340000 Seita.9G050200 Seita.2G069400 Seita.7G165100 Seita.5G375600 Seita.7G195900 Seita.9G411800 Seita.9G172700 Seita.3G385600 Seita.1G043600 Seita.9G067000 Seita.3G256000 Seita.3G397600 Seita.6G091100 Seita.9G078600 Seita.1G273000 Seita.2G134900 Seita.4G045500 Seita.9G405500 Seita.5G047900 Seita.2G363600 Seita.5G019900
Seita.5G111700 Seita.6G186000 Seita.2G093100 Seita.1G142200 Seita.3G177700 Seita.2G332100 Seita.4G218400 Seita.4G158100 Seita.2G405800 Seita.7G195100 Seita.5G250200 Seita.9G153200 Seita.1G140100 Seita.5G432000 Seita.7G177200 Seita.8G033900 Seita.4G047500 Seita.1G369300 Seita.8G128300 Seita.6G125500 Seita.4G279000 Seita.7G196500 Seita.4G183500 Seita.3G371300 Seita.5G012500
Seita.5G203300 Seita.2G064900 Seita.1G237500 Seita.2G028100 Seita.2G410600 Seita.9G195700 Seita.2G278800 Seita.8G129100 Seita.8G119800 Seita.9G567600 Seita.9G210200 Seita.7G246900 Seita.2G189500 Seita.3G129600 Seita.2G155000 Seita.1G371500 Seita.9G008800 Seita.7G092700 Seita.2G264000 Seita.7G039700 Seita.3G256500 Seita.9G410400 Seita.7G149500 Seita.J031600 Seita.9G185100
Seita.1G196500 Seita.1G048900 Seita.9G098900 Seita.5G290400 Seita.2G360200 Seita.8G044700 Seita.7G058700 Seita.1G212500 Seita.8G020100 Seita.9G309500 Seita.5G040100 Seita.7G012400 Seita.7G153400 Seita.5G067600 Seita.1G078100 Seita.5G362200 Seita.3G242800 Seita.9G518900 Seita.9G370300 Seita.7G216400 Seita.8G159000 Seita.9G540500 Seita.1G073500 Seita.2G069000 Seita.5G141800
Seita.8G027800 Seita.4G189400 Seita.3G327300 Seita.8G121900 Seita.9G085500 Seita.9G445500 Seita.6G100400 Seita.6G169100 Seita.6G099300 Seita.7G045800 Seita.2G140900 Seita.3G391300 Seita.2G142100 Seita.7G039200 Seita.1G337000 Seita.2G277900 Seita.1G083000 Seita.2G317400 Seita.6G132500 Seita.5G207600 Seita.5G117900 Seita.3G087000 Seita.7G098100 Seita.1G350800 Seita.3G232300
Seita.3G226400 Seita.6G254300 Seita.1G298500 Seita.3G072400 Seita.9G140500 Seita.2G220300 Seita.2G200300 Seita.6G154700 Seita.9G122200 Seita.5G315900 Seita.4G208700 Seita.2G338300 Seita.1G279600 Seita.6G146200 Seita.3G277600 Seita.1G372600 Seita.3G191700 Seita.2G329400 Seita.7G116900 Seita.2G364400 Seita.9G046700 Seita.7G085700 Seita.2G021500 Seita.9G219400 Seita.9G289400
Seita.3G372900 Seita.2G432500 Seita.9G530400 Seita.5G156000 Seita.3G385500 Seita.9G289900 Seita.4G217800 Seita.5G093700 Seita.5G024800 Seita.9G196400 Seita.4G055300 Seita.2G072700 Seita.4G234100 Seita.2G384400 Seita.5G173200 Seita.4G235100 Seita.4G098900 Seita.1G239700 Seita.9G491500 Seita.8G200600 Seita.5G039300 Seita.3G058500 Seita.3G217500 Seita.1G042100 Seita.1G287600
Seita.2G054100 Seita.9G017400 Seita.9G093800 Seita.8G131300 Seita.2G043500 Seita.9G332700 Seita.9G115600 Seita.4G206800 Seita.7G210100 Seita.7G109700 Seita.5G182400 Seita.6G180000 Seita.1G149700 Seita.2G326000 Seita.4G255600 Seita.5G031800 Seita.2G021800 Seita.2G279900 Seita.2G358300 Seita.9G045500 Seita.2G341000 Seita.8G252600 Seita.2G362500 Seita.3G059900 Seita.2G085500
Seita.2G131200 Seita.4G178900 Seita.3G310800 Seita.1G003600 Seita.7G212800 Seita.8G198800 Seita.6G081800 Seita.3G241100 Seita.9G415000 Seita.7G071200 Seita.1G189000 Seita.3G202000 Seita.2G380900 Seita.7G178100 Seita.9G033300 Seita.1G020400 Seita.2G077500 Seita.1G279500 Seita.9G365800 Seita.5G458300 Seita.8G015900 Seita.9G245300 Seita.3G167300 Seita.5G367700 Seita.9G289800
Seita.3G306700 Seita.6G017300 Seita.3G066600 Seita.7G093800 Seita.5G020700 Seita.5G176900 Seita.2G255600 Seita.2G101200 Seita.1G337100 Seita.5G104200 Seita.2G351600 Seita.6G001500 Seita.8G161700 Seita.6G116600 Seita.4G023800 Seita.1G063000 Seita.9G244900 Seita.4G072900 Seita.4G206700 Seita.8G005800 Seita.8G174700 Seita.5G277000 Seita.3G288100 Seita.3G005000 Seita.7G279700
Seita.9G557500 Seita.9G393500 Seita.7G266600 Seita.3G383400 Seita.5G157100 Seita.1G114500 Seita.7G083900 Seita.5G002600 Seita.7G147900 Seita.5G187400 Seita.2G421800 Seita.7G102800 Seita.1G041900 Seita.3G322100 Seita.1G008400 Seita.3G128300 Seita.8G021100 Seita.7G141100 Seita.9G495000 Seita.2G325200 Seita.9G313900 Seita.9G268000 Seita.5G328500 Seita.2G397700 Seita.9G077800
Seita.6G088300 Seita.1G277200 Seita.8G008800 Seita.2G020900 Seita.9G026400 Seita.3G030100 Seita.6G155700 Seita.8G246200 Seita.7G154500 Seita.1G113300 Seita.5G424700 Seita.9G031400 Seita.4G177700 Seita.9G326400 Seita.4G215600 Seita.3G098500 Seita.9G067600 Seita.9G483200 Seita.5G142800 Seita.1G096600 Seita.4G211800 Seita.6G089000 Seita.4G219700 Seita.3G397000 Seita.3G334600
Seita.1G298700 Seita.2G295300 Seita.4G085000 Seita.8G241000 Seita.1G207600 Seita.5G344500 Seita.4G267800 Seita.9G215300 Seita.1G089800 Seita.3G408400 Seita.2G248200 Seita.5G207100 Seita.2G165800 Seita.6G248700 Seita.9G484000 Seita.2G412800 Seita.9G567700 Seita.7G228400 Seita.9G249100 Seita.5G201200 Seita.6G147600 Seita.6G222700 Seita.6G174900 Seita.1G282300 Seita.9G439000
Seita.J004100 Seita.8G056400 Seita.3G085600 Seita.5G186700 Seita.9G153500 Seita.6G116200 Seita.2G376000 Seita.2G372000 Seita.7G317900 Seita.1G212700 Seita.8G194500 Seita.1G280900 Seita.5G380900 Seita.1G153000 Seita.4G267200 Seita.3G024200 Seita.8G073500 Seita.2G249400 Seita.8G134700 Seita.2G088200 Seita.1G184300 Seita.5G396000 Seita.9G451900 Seita.1G240700 Seita.6G147300
Seita.9G109600 Seita.9G529100 Seita.3G128100 Seita.8G230400 Seita.5G444700 Seita.4G184400 Seita.5G156800 Seita.6G204800 Seita.7G314900 Seita.1G287000 Seita.3G071800 Seita.2G138100 Seita.9G056600 Seita.3G309100 Seita.6G042600 Seita.2G321100 Seita.9G560700 Seita.5G113500 Seita.3G050500 Seita.4G239200 Seita.2G007700 Seita.7G172000 Seita.5G350900 Seita.5G391400 Seita.1G200200
Seita.9G078900 Seita.9G337400 Seita.6G255800 Seita.9G317600 Seita.4G275900 Seita.4G157300 Seita.5G471200 Seita.5G158800 Seita.5G251200 Seita.8G204500 Seita.9G547700 Seita.3G261700 Seita.2G114100 Seita.4G052600 Seita.5G011100 Seita.9G261800 Seita.2G321800 Seita.2G330800 Seita.3G372600 Seita.7G261200 Seita.5G408600 Seita.6G195700 Seita.9G393000 Seita.9G192700 Seita.5G439800
Seita.4G187000 Seita.9G545300 Seita.8G138000 Seita.6G218900 Seita.8G108200 Seita.8G134100 Seita.7G018700 Seita.3G403300 Seita.9G128500 Seita.1G077500 Seita.1G369600 Seita.1G037100 Seita.7G253300 Seita.2G203700 Seita.7G285000 Seita.7G063100 Seita.1G198100 Seita.9G141500 Seita.9G144200 Seita.4G048900 Seita.9G210100 Seita.7G275500 Seita.6G076100 Seita.6G185100 Seita.8G000700
Seita.2G281800 Seita.5G183900 Seita.5G452600 Seita.1G206300 Seita.5G251400 Seita.5G327200 Seita.2G054800 Seita.9G348200 Seita.5G063300 Seita.3G282100 Seita.5G183000 Seita.5G026200 Seita.9G198900 Seita.9G372500 Seita.9G403300 Seita.5G014400 Seita.2G154200 Seita.8G046000 Seita.5G457100 Seita.7G027400 Seita.1G373300 Seita.1G013600 Seita.1G357200 Seita.9G118100 Seita.2G374800
Seita.9G278800 Seita.7G276600 Seita.2G443000 Seita.7G210900 Seita.5G466800 Seita.9G185800 Seita.7G280900 Seita.6G178000 Seita.2G167800 Seita.7G142700 Seita.7G196900 Seita.6G241600 Seita.1G058900 Seita.3G040900 Seita.7G085800 Seita.7G137000 Seita.6G020400 Seita.2G027000 Seita.3G281200 Seita.5G464600 Seita.1G320900 Seita.9G095100 Seita.5G314300 Seita.3G042000 Seita.7G272500
Seita.9G302100 Seita.5G323900 Seita.9G310100 Seita.5G183100 Seita.2G117100 Seita.4G204500 Seita.5G027700 Seita.5G139900 Seita.1G122000 Seita.7G293800 Seita.6G066600 Seita.5G364500 Seita.6G034200 Seita.5G253100 Seita.3G344400 Seita.9G486100 Seita.8G117800 Seita.3G280600 Seita.3G070300 Seita.3G316900 Seita.9G110800 Seita.2G347000 Seita.3G324200 Seita.7G030800 Seita.4G169300
Seita.7G004500 Seita.7G015700 Seita.5G272700 Seita.1G281100 Seita.9G541400 Seita.6G205800 Seita.4G126000 Seita.2G023700 Seita.9G027600 Seita.1G307700 Seita.2G248900 Seita.9G565400 Seita.6G174200 Seita.6G024000 Seita.5G257900 Seita.4G245300 Seita.1G170800 Seita.6G006800 Seita.1G227000 Seita.3G080100 Seita.8G180500 Seita.3G082800 Seita.2G184700 Seita.1G345900 Seita.6G012100
Seita.3G081200 Seita.6G195500 Seita.6G090800 Seita.5G221100 Seita.6G045600 Seita.4G030100 Seita.8G224400 Seita.4G111600 Seita.4G141400 Seita.9G256500 Seita.9G503500 Seita.1G083600 Seita.7G243600 Seita.3G073400 Seita.6G188700 Seita.5G411300 Seita.5G139600 Seita.3G362300 Seita.7G120600 Seita.3G186100 Seita.1G236600 Seita.8G057500 Seita.8G119200 Seita.7G079600 Seita.9G282300
Seita.5G037600 Seita.1G072400 Seita.8G102100 Seita.7G332600 Seita.5G003900 Seita.9G373800 Seita.3G362400 Seita.3G128500 Seita.7G320600 Seita.9G279200 Seita.1G348400 Seita.9G135600 Seita.3G009600 Seita.2G291400 Seita.3G077800 Seita.6G250400 Seita.7G049300 Seita.3G388200 Seita.9G496900 Seita.6G015900 Seita.7G239300 Seita.3G149700 Seita.7G312900 Seita.2G018800 Seita.1G023900
Seita.9G493800 Seita.J001100 Seita.9G218100 Seita.8G222000 Seita.4G124800 Seita.5G093400 Seita.9G044800 Seita.1G187700 Seita.1G079300 Seita.1G178600 Seita.9G575500 Seita.8G095200 Seita.7G098200 Seita.6G133200 Seita.5G361600 Seita.6G165400 Seita.2G086700 Seita.9G354300 Seita.7G286300 Seita.3G204600 Seita.2G439600 Seita.2G011600 Seita.7G096100 Seita.3G334200 Seita.2G004600
Seita.1G101600 Seita.5G026000 Seita.4G053100 Seita.6G057800 Seita.1G360900 Seita.7G172900 Seita.3G091200 Seita.9G295400 Seita.9G281000 Seita.3G182700 Seita.1G160200 Seita.2G347100 Seita.4G292000 Seita.9G069000 Seita.5G219600 Seita.8G082700 Seita.9G106100 Seita.7G049600 Seita.4G148000 Seita.2G434600 Seita.7G301300 Seita.2G130100 Seita.1G041800 Seita.2G389800 Seita.9G555900
Seita.6G255600 Seita.4G107800 Seita.1G232100 Seita.5G149800 Seita.9G191200 Seita.7G288800 Seita.5G296000 Seita.5G223600 Seita.2G135900 Seita.6G227600 Seita.8G082100 Seita.2G085100 Seita.2G049700 Seita.1G108000 Seita.9G284200 Seita.9G531300 Seita.7G104600 Seita.1G028300 Seita.1G350500 Seita.2G316400 Seita.5G365100 Seita.2G200000 Seita.7G054000 Seita.5G454100 Seita.2G210900
Seita.2G376100 Seita.9G432900 Seita.3G398800 Seita.2G314200 Seita.3G399000 Seita.9G362800 Seita.9G396700 Seita.6G024200 Seita.6G005800 Seita.2G441700 Seita.3G279100 Seita.7G226700 Seita.7G153500 Seita.8G163100 Seita.2G127200 Seita.7G160900 Seita.9G140300 Seita.5G066800 Seita.9G226500 Seita.8G130700 Seita.3G132900 Seita.7G226400 Seita.1G363300 Seita.9G105000 Seita.7G085500
Seita.9G558800 Seita.9G238300 Seita.4G020200 Seita.3G364700 Seita.9G141300 Seita.7G008700 Seita.7G143100 Seita.5G244200 Seita.4G287900 Seita.3G025900 Seita.2G170800 Seita.6G229700 Seita.5G282500 Seita.5G077500 Seita.4G111800 Seita.5G274100 Seita.2G442900 Seita.4G033200 Seita.2G428800 Seita.9G384300 Seita.1G026900 Seita.4G215100 Seita.1G087700 Seita.9G527000 Seita.9G462600
Seita.2G053700 Seita.2G048700 Seita.3G037700 Seita.2G052100 Seita.1G197500 Seita.9G354700 Seita.7G104300 Seita.5G436900 Seita.3G040600 Seita.9G450500 Seita.5G202000 Seita.9G059700 Seita.2G344000 Seita.4G127500 Seita.6G238600 Seita.4G114300 Seita.4G287100 Seita.2G065400 Seita.8G150200 Seita.5G263700 Seita.2G418900 Seita.1G118300 Seita.5G262800 Seita.2G048600 Seita.2G045500
Seita.7G273800 Seita.9G367700 Seita.3G119600 Seita.1G050500 Seita.2G329600 Seita.7G003100 Seita.6G249000 Seita.3G361800 Seita.1G035300 Seita.2G063200 Seita.2G374300 Seita.3G370400 Seita.2G364200 Seita.5G128900 Seita.9G337500 Seita.1G115500 Seita.9G012400 Seita.7G139600 Seita.7G249100 Seita.7G326000 Seita.9G415300 Seita.6G012200 Seita.8G129600 Seita.6G082600 Seita.4G001500
Seita.3G057900 Seita.9G009600 Seita.6G243600 Seita.5G367800 Seita.5G156100 Seita.8G175400 Seita.9G495900 Seita.5G252400 Seita.8G252900 Seita.3G408700 Seita.2G010200 Seita.8G197700 Seita.7G319700 Seita.9G112100 Seita.3G314700 Seita.9G095000 Seita.1G275300 Seita.7G281200 Seita.3G358100 Seita.2G326600 Seita.2G114800 Seita.6G063700 Seita.6G191900 Seita.1G275100 Seita.2G145100
Seita.9G397300 Seita.9G178500 Seita.1G238300 Seita.8G059400 Seita.2G049200 Seita.4G228500 Seita.4G046500 Seita.9G178000 Seita.9G405900 Seita.2G329500 Seita.4G289600 Seita.2G121300 Seita.4G206200 Seita.8G249000 Seita.7G333600 Seita.9G309200 Seita.8G146200 Seita.9G061400 Seita.3G366600 Seita.9G130200 Seita.5G318300 Seita.6G044600 Seita.6G198700 Seita.4G256200 Seita.4G290100
Seita.9G474300 Seita.2G302400 Seita.3G337000 Seita.2G078300 Seita.1G143600 Seita.4G238400 Seita.1G175200 Seita.2G159900 Seita.3G268800 Seita.6G147500 Seita.9G580800 Seita.1G344400 Seita.J028300 Seita.9G564400 Seita.2G342100 Seita.8G066700 Seita.8G057200 Seita.8G190400 Seita.5G081700 Seita.9G125000 Seita.6G096600 Seita.1G363400 Seita.3G113600 Seita.6G112000 Seita.6G146000
Seita.4G074000 Seita.2G010900 Seita.2G330500 Seita.9G352100 Seita.3G248300 Seita.5G470200 Seita.4G103700 Seita.3G390400 Seita.3G145200 Seita.1G040000 Seita.5G082900 Seita.2G439700 Seita.5G424300 Seita.9G282000 Seita.8G030600 Seita.3G033300 Seita.9G144300 Seita.9G289600 Seita.2G235300 Seita.1G106500 Seita.5G332800 Seita.1G259000 Seita.5G263400 Seita.1G220500 Seita.7G008300
Seita.7G117500 Seita.5G004600 Seita.J029200 Seita.3G065800 Seita.4G067800 Seita.9G091500 Seita.5G132900 Seita.3G321100 Seita.2G406900 Seita.4G123500 Seita.2G259300 Seita.7G157600 Seita.9G368100 Seita.2G373600 Seita.4G092800 Seita.5G392100 Seita.6G254800 Seita.1G117900 Seita.4G046600 Seita.5G436000 Seita.5G227200 Seita.1G094900 Seita.3G136200 Seita.2G092100 Seita.1G163700
Seita.7G148000 Seita.2G027800 Seita.9G403400 Seita.5G043100 Seita.4G126400 Seita.9G363800 Seita.5G386500 Seita.4G104500 Seita.3G049600 Seita.6G123000 Seita.6G235300 Seita.7G039900 Seita.4G171200 Seita.4G146000 Seita.9G394600 Seita.9G154100 Seita.5G218100 Seita.3G023800 Seita.7G277300 Seita.2G365800 Seita.4G265500 Seita.9G528400 Seita.7G316800 Seita.4G093400 Seita.7G125800
Seita.5G464400 Seita.5G126800 Seita.7G112400 Seita.3G378000 Seita.4G233400 Seita.5G029400 Seita.6G148600 Seita.9G175900 Seita.2G074200 Seita.3G099000 Seita.9G182900 Seita.8G062800 Seita.3G143000 Seita.6G156000 Seita.4G196200 Seita.9G568100 Seita.3G264500 Seita.9G174100 Seita.1G009300 Seita.2G418300 Seita.2G104800 Seita.4G051500 Seita.9G342400 Seita.5G127800 Seita.J026000
Seita.6G246800 Seita.6G211400 Seita.5G046500 Seita.1G379400 Seita.7G222300 Seita.8G075300 Seita.9G551600 Seita.8G183700 Seita.4G265600 Seita.2G099900 Seita.3G192500 Seita.3G375700 Seita.8G157700 Seita.2G206900 Seita.4G223800 Seita.5G455400 Seita.2G393800 Seita.9G028000 Seita.8G163500 Seita.4G264200 Seita.8G097600 Seita.9G449800 Seita.8G040000 Seita.2G012800 Seita.5G122600
Seita.7G290800 Seita.7G183900 Seita.2G022400 Seita.8G057700 Seita.6G075500 Seita.1G246900 Seita.3G093200 Seita.1G035200 Seita.2G287000 Seita.4G292100 Seita.3G337100 Seita.1G229400 Seita.1G087800 Seita.3G361500 Seita.9G198600 Seita.7G115100 Seita.7G108200 Seita.2G126000 Seita.5G170400 Seita.8G182000 Seita.3G288500 Seita.7G088800 Seita.3G273500 Seita.9G258100 Seita.2G133800
Seita.2G283800 Seita.9G534400 Seita.8G203800 Seita.1G289000 Seita.5G333400 Seita.9G308200 Seita.1G219600 Seita.9G022200 Seita.1G357600 Seita.2G161900 Seita.3G172000 Seita.9G522700 Seita.8G063300 Seita.8G028900 Seita.3G382600 Seita.9G009300 Seita.9G155100 Seita.6G012300 Seita.7G094200 Seita.3G247300 Seita.3G322900 Seita.7G150100 Seita.1G331700 Seita.9G196100 Seita.3G071700
Seita.3G141600 Seita.9G514500 Seita.9G297700 Seita.2G053300 Seita.4G053700 Seita.5G187100 Seita.7G076200 Seita.7G176400 Seita.9G242900 Seita.9G470400 Seita.1G095200 Seita.9G159500 Seita.4G009800 Seita.7G197600 Seita.1G273900 Seita.6G237100 Seita.7G017500 Seita.3G326000 Seita.7G069500 Seita.8G152900 Seita.2G081700 Seita.8G146900 Seita.4G079100 Seita.9G303500 Seita.9G287000
Seita.1G082100 Seita.3G247500 Seita.5G071500 Seita.9G059600 Seita.2G065300 Seita.9G397700 Seita.5G324600 Seita.1G379600 Seita.6G147800 Seita.8G189200 Seita.5G008000 Seita.5G455200 Seita.8G213700 Seita.2G356000 Seita.2G093600 Seita.7G096800 Seita.3G391100 Seita.1G006300 Seita.4G026800 Seita.1G105700 Seita.9G547100 Seita.6G248300 Seita.8G037800 Seita.4G201600 Seita.4G204600
Seita.4G017400 Seita.1G053500 Seita.5G178300 Seita.5G352900 Seita.4G200500 Seita.4G227900 Seita.6G039400 Seita.7G070200 Seita.6G126000 Seita.4G216100 Seita.2G150400 Seita.5G294300 Seita.4G219900 Seita.5G412300 Seita.1G010200 Seita.2G127300 Seita.3G307200 Seita.2G161300 Seita.4G027400 Seita.8G181800 Seita.1G353700 Seita.6G135800 Seita.3G277300 Seita.9G386200 Seita.4G048200
Seita.5G382100 Seita.2G069600 Seita.7G063700 Seita.7G146900 Seita.5G413200 Seita.2G392000 Seita.3G393600 Seita.3G394900 Seita.3G322400 Seita.8G081800 Seita.9G191100 Seita.8G138600 Seita.9G026800 Seita.7G046300 Seita.9G246300 Seita.8G010800 Seita.2G151400 Seita.6G008500 Seita.6G011900 Seita.4G039700 Seita.5G426300 Seita.4G172700 Seita.5G054500 Seita.1G178100 Seita.9G151900
Seita.2G403400 Seita.5G008800 Seita.9G013700 Seita.2G374400 Seita.4G181700 Seita.1G122100 Seita.6G018400 Seita.5G184500 Seita.9G316400 Seita.2G441000 Seita.1G368900 Seita.9G357000 Seita.9G013600 Seita.9G313300 Seita.9G233100 Seita.9G310900 Seita.2G050400 Seita.1G376200 Seita.2G017600 Seita.2G242400 Seita.4G095600 Seita.1G007700 Seita.1G109100 Seita.6G128100 Seita.2G008400
Seita.9G063800 Seita.3G246500 Seita.J024500 Seita.5G215300 Seita.7G101800 Seita.2G393600 Seita.4G259400 Seita.2G153300 Seita.8G134900 Seita.3G152500 Seita.7G329200 Seita.3G300300 Seita.2G091600 Seita.7G259600 Seita.8G208300 Seita.7G232400 Seita.5G229400 Seita.2G393300 Seita.1G091500 Seita.9G353500 Seita.2G330100 Seita.2G100700 Seita.2G385600 Seita.3G342400 Seita.6G062900
Seita.1G219500 Seita.8G155400 Seita.2G409100 Seita.8G014200 Seita.9G302900 Seita.2G412900 Seita.2G378900 Seita.9G044600 Seita.1G221100 Seita.1G052700 Seita.9G149700 Seita.9G552900 Seita.1G333200 Seita.2G016000 Seita.5G283200 Seita.8G223600 Seita.9G435900 Seita.2G055200 Seita.7G107200 Seita.4G014700 Seita.1G284300 Seita.1G272300 Seita.9G226600 Seita.4G252700 Seita.8G152400
Seita.1G379900 Seita.1G170900 Seita.2G394100 Seita.2G150700 Seita.9G330200 Seita.9G236700 Seita.1G317000 Seita.3G044300 Seita.6G179300 Seita.2G139600 Seita.1G353600 Seita.8G131600 Seita.1G168500 Seita.3G152000
